A KEGG organism pathway
Organism: Salvelinus sp. IW2-2015 (Arctic char) (Eukaryotes > Animals > Fishes > other Teleostei)
Derived from the reference map by orthology, which does not show that the pathway is active here.

[Genes]
  111951084: protocadherin-1-like [K16498]
  111953212: neuropilin 2 [K06819]
  lamp1b (111959671): lysosome-associated membrane glycoprotein 1 [K06528]
  pcdh7b (111960280): protocadherin-7 isoform X1 [K16498]
  111961126: CD209 antigen-like protein E [K06563]
  111965866: lysosome-associated membrane glycoprotein 2 isoform X1 [K06528]
  111966037: protocadherin-11 X-linked [K16498]
  111966181: dystroglycan 1 [K06265]
  pcdh11 (111967192): LOW QUALITY PROTEIN: protocadherin-11 X-linked-like [K16498]
  lamp2 (111967618): lysosome-associated membrane glycoprotein 2 isoform X1 [K06528]
  nrp2a (111971020): LOW QUALITY PROTEIN: neuropilin-2 [K06819]
  111976521: dystroglycan 1 [K06265]
  tfr1a (111979266): transferrin receptor protein 1 [K06503]
  111980000: lysosome-associated membrane glycoprotein 1 [K06528]
  111980106: myosin heavy chain 9/10/11/14 [K10352]
  111980878: protocadherin-7 [K16498]
  111981961: protocadherin-1-like [K16498]
  pcdh20l (112069181): protocadherin-20-like [K16498]
  dag1 (112069585): dystroglycan 1 [K06265]
  112069609: myosin heavy chain 9/10/11/14 [K10352]
  112070866: myosin heavy chain 9/10/11/14 [K10352]
  112071255: protocadherin-1-like [K16498]
  112074240: transferrin receptor protein 1-like [K06503]
  112074723: dystroglycan 1 [K06265]
  112075643: myosin heavy chain 9/10/11/14 [K10352]
  112078666: lysosome-associated membrane glycoprotein 1-like [K06528]
  pcdh9 (112079258): LOW QUALITY PROTEIN: protocadherin-9 [K16498]

The pathway described above: Virion - Lassa virus and SFTS virus - Salvelinus sp. IW2-2015 (Arctic char)
KEGG pathway salp03273
Class: Genetic Information Processing > Information processing in viruses
